MapMan bin: Cell cycle organisation > mitosis and meiosis > meiotic recombination > meiotic crossover > RTR Holliday junction dissolution complex > helicase component RecQ4A
Species: Lactuca sativa
Database: MapMan bin assignment (PLAZA 5.0)
Identifier: 13.3.5.5.3.1
Parent bin: Cell cycle organisation > mitosis and meiosis > meiotic recombination > meiotic crossover > RTR Holliday junction dissolution complex

Genes assigned to this bin (2):
- Lsat_1_v5_gn_5_105701
- Lsat_1_v5_gn_9_121000
